Pathway: clathrin-mediated endocytosis pathway
Species: Mus musculus
Database: Rat Genome Database Pathway Ontology annotations
Description: The clathrin-mediated endocytosis pathway involves clathrin-coated vesicles used for the engulfment of material.
Identifier: PW:0001142
Parent terms: is a endocytosis pathway
Evidence codes: ISO sequence orthology

Genes annotated directly (1):
- Fcgr2b (Fc receptor, IgG, low affinity IIb): ISO PMID:17680646
